Dengue-2 interactions with complement and coagulation cascades
Pan troglodytes pathway, WikiPathways WP3896
This pathway was inferred from Homo sapiens pathway WP3896.gpml (WP3896_r141196) with a 87.0% conversion rate.
Classified as: dengue disease; complement system pathway; infectious disease pathway; coagulation cascade pathway; kallikrein-kinin cascade pathway

Dengue virus infection can give rise to hemorrhagic shock. Highlighted in red are Dengue-2 structural protein interactions with human proteins involved in coagulation, building upon the complement and coagulation cascades described in http://wikipathways.org/index.php/Pathway:WP558 by the following text:

Blood coagulation is a series of coordinated and calcium-dependent proenzyme-to-serine protease conversions likely to be localized on the surfaces of activated cells in vivo. It culminates in the formation of thrombin, the enzyme responsible for the conversion of soluble fibrinogen to the insoluble fibrin clot.
The kallikrein-kinin system is an endogenous metabolic cascade, triggering of which results in the release of vasoactive kinins (bradykinin-related peptides). Kinin peptides are implicated in many physiological and pathological processes including the regulation of blood pressure and sodium homeostasis, inflammatory processes, and the cardioprotective effects of preconditioning.
Complement is a system of plasma proteins that is activated by the presence of pathogens. There are three pathways of complement activation: the classical pathway, the lectin pathway, and the alternative pathway. All of these pathways generate a crucial enzymatic activity that, intern, generates the effector molecules of complement. The three main consequences of complement activation are the opsonization of pathogens, the recruitment of inflammatory and immunocompetent cells, and the direct killing of pathogens.
Source: KEGG (http://www.genome.jp/dbget-bin/www_bget?pathway:map04610)

How the pathway is wired (the order is not curated; it follows the arrows of the diagram):
1. TFPI -| (F7, F3)
2. TFPI is linked to (F10, F5)
3. (F7, F3) -> (F10, F5)
4. (F10, F5) -| F2R
5. (F10, F5) -> F2
6. F2R -> Platelet, monocyte, lymphocyte, endothelial cells, smooth muscle cells activation, etc (dashed line)
7. F2 -> F2R + (F7, F3)
8. F2 -> FGB
9. FGB -> Fibrin monomer
10. Fibrin monomer -> Clot (dashed line)
11. Clot -> Fibrin degradation products (promoted by PLG; dashed line)
12. Vascular injury -> (F7, F3) (dashed line)
13. SERPIND1 -| F2
14. CPB2 -| Fibrin monomer
15. F13B -> Fibrin monomer
16. (SERPINA5, SERPINA1, A2M, SERPINC1) -| (F10, F5)
17. (SERPINA5, SERPINA1, A2M, SERPINC1) -| Thrombin
18. (SERPINA5, SERPINA1, A2M, SERPINC1) -| 109821
19. (SERPINA5, SERPINA1, A2M, SERPINC1) -| (F8, F9, VWF)
20. (SERPINA5, SERPINA1, A2M, SERPINC1) -| (PROC, PROS1)
21. Thrombin -> THBD + 109821 + F13B
22. THBD -> (PROC, PROS1)
23. (PROC, PROS1) -> (F10, F5) + (F8, F9, VWF)
24. (PROC, PROS1) -> SERPINE1
25. SERPINE1 -| PLAT
26. 109821 -> (F8, F9, VWF)
27. (F8, F9, VWF) -> (F10, F5)
28. (F8, F9, VWF) -| (F10, F5)
29. (PLAT, PLAU) -> PLAUR
30. (PLAT, PLAU) -> PLG
31. PLAUR -> Cell adhesion, migration, proliferation, etc (dashed line)
32. PLG -> Fibrin degradation products
33. PLG is linked to C7
34. PLG -> C3 Convertase (dashed line)
35. C7 is linked to CLU
36. CLU is linked to PrM/Cap
37. CLU -| C9
38. C9 -| Cell lysis
39. C3 Convertase -> (C3, C2)
40. C3 Convertase -> CLTC
41. C3 Convertase -> CR2:CR1 complex
42. (C3, C2) -> C3 Convertase (stimulated by CFD)
43. CLTC -> Cell lysis (promoted by (C7, C6, C8G, C9); dashed line)
44. Collagen, basement membrane, activated platelets, etc. -> F12 (dashed line)
45. F12 -> 109821
46. F12 -> PLG + KLKB1
47. F12 -> (C3, C2) (dashed line)
48. KLKB1 -> PLG
49. KLKB1 -> KNG1
50. KNG1 -> F12 (with KLKB1)
51. KNG1 -> Bradykinin
52. Bradykinin -> BDKRB1
53. BDKRB1 -> Cell adhesion, migration, proliferation, etc (dashed line)
54. SERPINF2 -| PLG
55. (CRRY, CD46, Daf2, CD55) -| C3 Convertase
56. CFH -| (C3, C2)
57. CFI -| C3 Convertase
58. CD59A -| (C7, C6, C8G, C9)
59. Zymosan, insulin, etc. -> (C3, C2) (dashed line)
60. LMAN1 is linked to (MASP2, MASP1)
61. (MASP2, MASP1) -> (C2, C4)
62. (C2, C4) -> C3 Convertase
63. (C2, C4) -> C5AR1:C3AR1 complex (with CLTC, C3 Convertase)
64. Antibody/antigen complex is linked to C1S:C1QC:C1R:C1QB:C1QA (C1QC) complex
65. C1S:C1QC:C1R:C1QB:C1QA (C1QC) complex -> (C2, C4)
66. PrM/Cap is linked to APOA2
67. APOA2 -| (C2, C4)
68. SERPING1 -| C1S:C1QC:C1R:C1QB:C1QA (C1QC) complex

Members (58): C2, PLAT, CFD, F8, SERPINA5, F9, F2R, CLU, SERPINA1, TFPI, CFH, FGB, KLKB1, MASP2, C5AR1, A2M, CD46, APOA2, F13B, F10, F7, CR2, F3, SERPING1, C1S, C1QC, BDKRB1, C7, F5, VWF, PLAU, SERPINF2, C3AR1, THBD, CLTC, CFI, F2, C1R, PROC, CD55, PROS1, PLAUR, C1QB, SERPINE1, C6, C8G, F12, LMAN1, C9, SERPINC1, PLG, SERPIND1, C3, MASP1, CPB2, C4, KNG1, CR1

Compounds: Fibrin monomer, Bradykinin

Diagram labels: Legend; Coagulation cascade; Disease; Extrinsic pathway; Metabolite; Metabolite marker; Protein; Pathway; Cross-linked fibrin polymer; Conversion; Binding; Catalysis; Connection to disease; Degradation; Theoretical, based on host-pathogen interactome study; Kinin kallikrein system; Fibrinolytic system; Complement cascade; Alternative pathway; Lectin Pathway; C3b/Bb; C4b/2a; membrane attack complex; C3b; Classical Pathway; C5a; C4a; C3a; Mediators; Muscle contraction, Chemotaxis, Phagocyte recruitment Inflammation, etc.; C3b/4b, C3b, C3d
Notes on components:
- C7: MGI:88235 LL:109828
Literature for components:
- PrM/Cap: PMID 21281507
References:
- Folly BB et al. (2011) Dengue-2 structural proteins associate with human proteins to produce a coagulation and innate immune response biased interactome. BMC Infect Dis.. PMID 21281507